Organism: Mus musculus (translated from human by orthology)

Regulation collected from pathway and interaction resources:
1. Ar (Androgen receptor) regulates transcription of [this gene product] [HTRIdb; PMID 20610535]
2. Binding partners, no direction known: Lrrk2 [HINT, IntAct, Lit-BM-17; PMID 25360523, 31552791]; Prkar2a [HPRD, Lit-BM-17; PMID 12186851]

Target: Rab32
Identifier: Q9CZE3
Protein name: Ras-related protein Rab-32